One subsystem of MERGEMODELS (hanpo-GEM), a genome-scale metabolic model of Ogataea polymorpha: 27 reactions and 21 genes.

reaction | equation | compartment | EC | gene rule | PMID
acetyl-CoA C-acetyltransferase | 2 acetyl-CoA <-> acetoacetyl-CoA + CoA | cytoplasm | 2.3.1.9 | Hanpo2_16634 | -
catalase | 2 hydrogen peroxide -> 2 H2O + oxygen | cytoplasm | 1.11.1.6 | Hanpo2_95533 | -
catalase | 2 hydrogen peroxide -> 2 H2O + oxygen | peroxisome | 1.11.1.6 | Hanpo2_95533 | -
citrate to cis-aconitate(3-), cytoplasmic | citrate <-> cis-aconitate + H2O | cytoplasm | 4.2.1.3 | Hanpo2_17490 or Hanpo2_86856 | -
cis-aconitate(3-) to isocitrate | cis-aconitate + H2O <-> isocitrate | cytoplasm | 4.2.1.3 | Hanpo2_17490 or Hanpo2_86856 | -
isocitrate lyase | isocitrate -> glyoxylate + succinate | cytoplasm | 4.1.3.1, 4.1.3.30 | Hanpo2_17519 | -
alanine glyoxylate aminotransferase | glyoxylate + L-alanine -> L-glycine + pyruvate | cytoplasm | 2.6.1.44 | Hanpo2_99179 | -
glycine hydroxymethyltransferase | L-serine + THF <-> 5,10-methylenetetrahydrofolate + H2O + L-glycine | cytoplasm | 2.1.2.1 | Hanpo2_16103 or Hanpo2_24994 | -
malate synthase | acetyl-CoA + glyoxylate + H2O -> (S)-malate + CoA + H+ | cytoplasm | 2.3.3.9 | Hanpo2_98584 or Hanpo2_98584 | -
malate dehydrogenase, cytoplasmic | (S)-malate + NAD <-> H+ + NADH + oxaloacetate | cytoplasm | 1.1.1.37 | Hanpo2_16957 or Hanpo2_83598 | -
formate dehydrogenase | formate + NAD -> CO2 + NADH | cytoplasm | 1.2.1.2 | Hanpo2_80896 | -
glutamine synthetase | ammonium + ATP + L-glutamate -> ADP + H+ + L-glutamine + phosphate | cytoplasm | 6.3.1.2 | Hanpo2_15336 | -
glycine hydroxymethyltransferase | L-serine + THF <-> 5,10-methylenetetrahydrofolate + H2O + L-glycine | mitochondrion | 2.1.2.1 | Hanpo2_16103 or Hanpo2_24994 | -
malate dehydrogenase | (S)-malate + NAD <-> H+ + NADH + oxaloacetate | mitochondrion | 1.1.1.37 | Hanpo2_16957 or Hanpo2_83598 | -
2-methylcitrate synthase | H2O + oxaloacetate + propionyl-CoA -> 2-methylcitrate + CoA + H+ | mitochondrion | 2.3.3.1 | Hanpo2_16058 | -
citrate synthase | acetyl-CoA + H2O + oxaloacetate -> citrate + CoA + H+ | mitochondrion | 2.3.3.1 | Hanpo2_16058 or Hanpo2_16058 | -
citrate to cis-aconitate(3-) | citrate <-> cis-aconitate + H2O | mitochondrion | 4.2.1.3 | Hanpo2_17490 or Hanpo2_86856 | -
cis-aconitate(3-) to isocitrate | cis-aconitate + H2O <-> isocitrate | mitochondrion | 4.2.1.3 | Hanpo2_17490 or Hanpo2_86856 | -
malate synthase | acetyl-CoA + glyoxylate + H2O -> (S)-malate + CoA + H+ | peroxisome | 2.3.3.9 | Hanpo2_98584 | -
malate dehydrogenase, peroxisomal | (S)-malate + NAD <-> H+ + NADH + oxaloacetate | peroxisome | 1.1.1.37 | Hanpo2_16957 or Hanpo2_83598 | -
citrate synthase, peroxisomal | acetyl-CoA + H2O + oxaloacetate -> citrate + CoA + H+ | peroxisome | 2.3.3.16 | Hanpo2_16058 | -
methylisocitrate lyase | (2S,3R)-3-hydroxybutane-1,2,3-tricarboxylic acid -> pyruvate + succinate | mitochondrion | 4.1.3.30 | Hanpo2_17519 | -
pyruvate dehydrogenase | CoA + NAD + pyruvate -> acetyl-CoA + CO2 + NADH | mitochondrion | 1.2.4.1, 1.8.1.4, 2.3.1.12 | (Hanpo2_15670 and Hanpo2_16822 and Hanpo2_91309 and Hanpo2_16409 and Hanpo2_15951) or Hanpo2_17478 | -
acetyl-CoA C-acetyltransferase | 2 acetyl-CoA <-> acetoacetyl-CoA + CoA | mitochondrion | 2.3.1.9 | Hanpo2_16634 | -
glycine-cleavage complex (lipoamide) | dihydrolipoamide + NAD -> H+ + lipoamide + NADH | mitochondrion | 1.2.4.2, 1.4.4.2, 1.8.1.4, 2.1.2.10, 2.3.1.61 | Hanpo2_17478 and Hanpo2_91309 and Hanpo2_17421 | -
oxoglutarate dehydrogenase (lipoamide) | 2-oxoglutarate + H+ + lipoamide -> CO2 + S(8)-succinyldihydrolipoamide | mitochondrion | 1.2.4.2, 1.8.1.4, 2.3.1.61 | Hanpo2_17478 and Hanpo2_91309 and Hanpo2_17421 | -
oxoglutarate dehydrogenase (dihydrolipoamide S-succinyltransferase) | CoA + S(8)-succinyldihydrolipoamide -> dihydrolipoamide + succinyl-CoA | mitochondrion | 1.2.4.2, 1.8.1.4, 2.3.1.61 | Hanpo2_17478 and Hanpo2_91309 and Hanpo2_17421 | -

Subsystem: Glyoxylate and dicarboxylate metabolism